# Protein biosynthesis > ribosome biogenesis > large ribosomal subunit (LSU) > LSU proteome > component RPL21

Organism: Zoysia japonica ssp. nagirizaki
Source: MapMan bin assignment (PLAZA 5.0)

Genes assigned to this bin (4):
Zjn_sc00002.1.g14690.1.sm.mkhc, Zjn_sc00003.1.g12840.1.sm.mkhc, Zjn_sc00017.1.g07630.1.sm.mkhc, Zjn_sc00020.1.g05750.1.sm.mkhc

Identifier: 17.1.2.1.21
Parent bin: Protein biosynthesis > ribosome biogenesis > large ribosomal subunit (LSU) > LSU proteome
